Polyunsaturated fatty acid biosynthesis in Eutrema salsugineum

Class: Lipid metabolism. Proteins placed by automatic annotation (unreviewed entries).

Other members. Genes: EUTSA_v10008319mg (V4KEV4), EUTSA_v10013625mg (V4KR96), EUTSA_v10008320mg (V4KY67), EUTSA_v10008299mg (V4L210), EUTSA_v10008191mg (V4L934), EUTSA_v10021971mg (V4LD28), EUTSA_v10020955mg (V4M0M6), EUTSA_v10008185mg (V4MVS7), EUTSA_v10020910mg (V4NQF2), EUTSA_v10020755mg (V4NQN1), EUTSA_v10016786mg (V4NX97), EUTSA_v10016982mg (V4NXS0)
